Lipoprotein biosynthesis (diacylglyceryl transfer) in Croceimicrobium hydrocarbonivorans

Class: Protein modification. Proteins placed by automatic annotation (unreviewed entries).

Member: phosphatidylglycerol--prolipoprotein diacylglyceryl transferase (EC 2.5.1.145). Genes: lgt (H4K34_13430, A0A7H0VCC5)
  L-cysteinyl-[prolipoprotein] + a 1,2-diacyl-sn-glycero-3-phospho-(1'-sn-glycerol) = an S-1,2-diacyl-sn-glyceryl-L-cysteinyl-[prolipoprotein] + sn-glycerol 1-phosphate + H(+) [RHEA:56712]
